Pathway: Galactose metabolism - Sulfolobales archaeon HS-7
KEGG pathway sahs00052
Organism: Sulfolobales archaeon HS-7 (Prokaryotes > Archaea > Thermoproteota > unclassified Sulfolobales)
The steps and any description are KEGG's general ones. This genome's genes are matched to them by orthology.
Class: Metabolism > Carbohydrate metabolism

Galactonate degradation, De Ley-Doudoroff pathway, galactonate => glycerate-3P (module M00552, partly present):
(1) D-Galactonate => 2-Dehydro-3-deoxy-D-galactonate. D-Galactonate <=> 2-Dehydro-3-deoxy-D-galactonate + H2O (R03033, EC 4.2.1.140, 4.2.1.6). Catalysed by galactonate dehydratase: HS7_03820; gluconate/galactonate dehydratase: HS7_10370.
(2) 2-Dehydro-3-deoxy-D-galactonate => 2-Dehydro-3-deoxy-6-phospho-D-galactonate. ATP + 2-Dehydro-3-deoxy-D-galactonate <=> ADP + 2-Dehydro-3-deoxy-6-phospho-D-galactonate (R03387, EC 2.7.1.178). Catalysed by 2-dehydro-3-deoxyglucono/galactono-kinase: HS7_01550.
(3) 2-Dehydro-3-deoxy-6-phospho-D-galactonate => D-Glyceraldehyde 3-phosphate. 2-Dehydro-3-deoxy-6-phospho-D-galactonate <=> Pyruvate + D-Glyceraldehyde 3-phosphate (R01064, EC 4.1.2.55). Catalysed by 2-dehydro-3-deoxy-phosphogluconate/2-dehydro-3-deoxy-6-phosphogalactonate aldolase: HS7_04580.
(4) D-Glyceraldehyde 3-phosphate => 3-Phospho-D-glyceroyl phosphate. D-Glyceraldehyde 3-phosphate + Orthophosphate + NAD+ <=> 3-Phospho-D-glyceroyl phosphate + NADH + H+ (R01061, EC 1.2.1.59). Catalysed by glyceraldehyde-3-phosphate dehydrogenase (NAD(P)+) (phosphorylating): HS7_19230. Alternatively: D-Glyceraldehyde 3-phosphate + Orthophosphate + NADP+ <=> 3-Phospho-D-glyceroyl phosphate + NADPH + H+ (R01063, EC 1.2.1.59). Catalysed by glyceraldehyde-3-phosphate dehydrogenase (NAD(P)+) (phosphorylating): HS7_19230.
(5) 3-Phospho-D-glyceroyl phosphate => 3-Phospho-D-glycerate. ATP + 3-Phospho-D-glycerate <=> ADP + 3-Phospho-D-glyceroyl phosphate (R01512, EC 2.7.2.3). Catalysed by phosphoglycerate kinase: HS7_19240.

Galactose degradation, Leloir pathway, galactose => alpha-D-glucose-1P (module M00632, partly present):
(1) D-Galactose <=> alpha-D-Galactose (R10619, EC 5.1.3.3). Catalysed by aldose 1-epimerase: HS7_03370.
(2) alpha-D-Galactose => alpha-D-Galactose 1-phosphate. Reaction R01092. No gene is listed for this step.
(3) alpha-D-Galactose 1-phosphate + UDP-glucose <=> UDP-alpha-D-galactose + D-Glucose 1-phosphate. Reaction R00955. No gene is listed for this step.
(4) UDP-alpha-D-galactose <=> UDP-glucose. UDP-glucose <=> UDP-alpha-D-galactose (R00291, EC 5.1.3.2). Catalysed by UDP-glucose 4-epimerase: HS7_15440.

Further reactions:
  D-Galactose => D-Galactono-1,5-lactone. D-Galactose + NADP+ <=> D-Galactono-1,5-lactone + NADPH + H+ (R01096, EC 1.1.1.359). Catalysed by aldose 1-dehydrogenase [NAD(P)+]: HS7_05220.
  D-Galactose => D-Galactono-1,5-lactone. D-Galactose + NAD+ <=> D-Galactono-1,5-lactone + NADH + H+ (R08544, EC 1.1.1.359). Catalysed by aldose 1-dehydrogenase [NAD(P)+]: HS7_05220.
  Lactose => alpha-D-Glucose + D-Galactose. Lactose + H2O <=> alpha-D-Glucose + D-Galactose (R01678, EC 3.2.1.23). Catalysed by beta-galactosidase: HS7_14890.
  Galactan => D-Galactose. Galactan + H2O <=> D-Galactose + Galactan (R01105, EC 3.2.1.23). Catalysed by beta-galactosidase: HS7_14890.
  Sucrose => D-Glucose + D-Fructose. Sucrose + H2O <=> D-Fructose + D-Glucose (R00801, EC 3.2.1.20). Catalysed by alpha-glucosidase: HS7_04900, HS7_11740.
  D-Glucose 1-phosphate <=> alpha-D-Glucose 6-phosphate (R00959, EC 5.4.2.2). Catalysed by phosphomannomutase / phosphoglucomutase: HS7_16760.
  2-Dehydro-3-deoxy-D-galactonate => D-Glyceraldehyde. 2-Dehydro-3-deoxy-D-galactonate <=> Pyruvate + D-Glyceraldehyde (R10616, EC 4.1.2.55). Catalysed by 2-dehydro-3-deoxy-phosphogluconate/2-dehydro-3-deoxy-6-phosphogalactonate aldolase: HS7_04580.

Modules complete in this genome:
  Non-phosphorylative Entner-Doudoroff pathway, gluconate/galactonate => glycerate (M00309)
  Semi-phosphorylative Entner-Doudoroff pathway, gluconate/galactonate => glycerate-3P (M00633)
